Organism: Phyllostachys edulis
Source: MapMan bin assignment (PLAZA 5.0)

Genes assigned to this bin (3):
- PH02Gene04780
- PH02Gene11219
- PH02Gene39614

MapMan bin: Nutrient uptake > metal homeostasis > iron > iron storage > iron transporter (PIC)
Identifier: 25.4.2.4.2
Parent bin: Nutrient uptake > metal homeostasis > iron > iron storage
